Pathway: Monobactam biosynthesis - Phocoenobacter atlanticus
KEGG pathway patl00261
Organism: Phocoenobacter atlanticus (Prokaryotes > Bacteria > other Gammaproteobacteria > Phocoenobacter)
Genes are placed on KEGG's reference pathway by orthology. The organism may not use every step.
Class: Metabolism > Biosynthesis of other secondary metabolites

Monobactams are beta-lactam antibiotics containing a monocyclic beta-lactam nucleus, which is structurally different from penicillin and cephalosporin core structures with another fused ring. This diagram shows biosynthesis of nocardicin A, a naturally occurring monobactam, via the pentapeptide formed by condensation of L-4-hydroxyphenylglycine (L-pHPG), L-arginine and L-serine. Other naturally occurring monobactams are also shown but the biosynthetic pathway is not yet fully characterized. Sulfazecin and other 3-aminomonobactamic acid derivatives are derived from serine or threonine, and tabtoxinine-beta-lactam is a phytotoxin. Aztreonam, a synthetic monobactam originally isolated as SQ 26,180 from Chromobacterium violaceum, is the first clinically used monobactam.

Reactions:
* L-Aspartate => 4-Phospho-L-aspartate. ATP + L-Aspartate <=> ADP + 4-Phospho-L-aspartate (R00480, EC 2.7.2.4). Catalysed by aspartate kinase: lysC (KGI96_02855); bifunctional aspartokinase / homoserine dehydrogenase 1: thrA (KGI96_08025).
* Pyruvate + L-Aspartate 4-semialdehyde => (2S,4S)-4-Hydroxy-2,3,4,5-tetrahydrodipicolinate. L-Aspartate 4-semialdehyde + Pyruvate <=> (2S,4S)-4-Hydroxy-2,3,4,5-tetrahydrodipicolinate + H2O (R10147, EC 4.3.3.7). Catalysed by 4-hydroxy-tetrahydrodipicolinate synthase: dapA (KGI96_04170).
* (2S,4S)-4-Hydroxy-2,3,4,5-tetrahydrodipicolinate => 2,3,4,5-Tetrahydrodipicolinate. 2,3,4,5-Tetrahydrodipicolinate + NAD+ + H2O <=> (2S,4S)-4-Hydroxy-2,3,4,5-tetrahydrodipicolinate + NADH + H+ (R04198, EC 1.17.1.8). Catalysed by 4-hydroxy-tetrahydrodipicolinate reductase: dapB (KGI96_02975).
* (2S,4S)-4-Hydroxy-2,3,4,5-tetrahydrodipicolinate => 2,3,4,5-Tetrahydrodipicolinate. 2,3,4,5-Tetrahydrodipicolinate + NADP+ + H2O <=> (2S,4S)-4-Hydroxy-2,3,4,5-tetrahydrodipicolinate + NADPH + H+ (R04199, EC 1.17.1.8). Catalysed by 4-hydroxy-tetrahydrodipicolinate reductase: dapB.

Other genes on the map:
* asd (KGI96_02490): aspartate-semialdehyde dehydrogenase [K00133; EC 1.2.1.11]
